# Protein homeostasis > protein quality control > ribosome-associated chaperone activities > co-chaperone (ZRF)

Organism: Oryza sativa ssp. indica
Source: MapMan bin assignment (PLAZA 5.0)

Genes assigned to this bin (1):
- OsR498G0408381200.01

Identifier: 19.1.2.3
Parent bin: Protein homeostasis > protein quality control > ribosome-associated chaperone activities
